Organism: Lotus japonicus
Source: MapMan bin assignment (PLAZA 5.0)

Genes assigned to this bin (1):
- Lj6g0014844

MapMan bin: Secondary metabolism > terpenoids > methylerythritol phosphate (MEP) pathway > 1-deoxy-d-xylulose 5-phosphate import > D-xylulose 5-phosphate transporter
Identifier: 9.1.2.1.2
Parent bin: Secondary metabolism > terpenoids > methylerythritol phosphate (MEP) pathway > 1-deoxy-d-xylulose 5-phosphate import
